N-glycan degradation in Hirsutella minnesotensis 3608

Class: Glycan metabolism. Proteins placed by automatic annotation (unreviewed entries).

Other members. Genes: HIM_04584 (A0A0F7ZV76)
